Ascorbate and aldarate metabolism - Psychrobacter cryohalolentis
KEGG pathway pcr00053
Organism: Psychrobacter cryohalolentis (Prokaryotes > Bacteria > other Gammaproteobacteria > Psychrobacter)
The steps and any description are KEGG's general ones. This genome's genes are matched to them by orthology.
Class: Metabolism > Carbohydrate metabolism

## Reactions
* UDP-glucose => UDP-glucuronate. UDP-glucose + H2O + 2 NAD+ <=> UDP-glucuronate + 2 NADH + 2 H+ (R00286, EC 1.1.1.22). Catalysed by UDPglucose 6-dehydrogenase: Pcryo_0119.
* D-Glucuronolactone <=> D-Glucarate. D-Glucuronolactone + NAD+ + 2 H2O <=> D-Glucarate + NADH + H+ (R02957, EC 1.2.1.3). Catalysed by aldehyde dehydrogenase (NAD+): Pcryo_1015.
* 2,5-Dioxopentanoate <=> 2-Oxoglutarate. 2,5-Dioxopentanoate + NADP+ + H2O <=> 2-Oxoglutarate + NADPH + H+ (R00264, EC 1.2.1.3). Catalysed by aldehyde dehydrogenase (NAD+): Pcryo_1015.
